Terpenoid backbone biosynthesis - Danio aesculapii (panther danio)
KEGG pathway daes00900
Organism: Danio aesculapii (panther danio) (Eukaryotes > Animals > Fishes > Cypriniformes)
Genes are placed on KEGG's reference pathway by orthology. The organism may not use every step.
Only part of this genome's gene assignments is listed here.
Class: Metabolism > Metabolism of terpenoids and polyketides

## C10-C20 isoprenoid biosynthesis, non-plant eukaryotes (module M00367, complete in this genome)
Step 1: Dimethylallyl diphosphate + Isopentenyl diphosphate => Geranyl diphosphate. Dimethylallyl diphosphate + Isopentenyl diphosphate <=> Diphosphate + Geranyl diphosphate (R01658, EC 2.5.1.1). Catalysed by farnesyl diphosphate synthase: fdps (130243540); geranylgeranyl diphosphate synthase, type III: ggps1 (130239840).
Step 2: Geranyl diphosphate + Isopentenyl diphosphate => trans,trans-Farnesyl diphosphate. Geranyl diphosphate + Isopentenyl diphosphate <=> Diphosphate + trans,trans-Farnesyl diphosphate (R02003, EC 2.5.1.10). Catalysed by farnesyl diphosphate synthase: fdps; geranylgeranyl diphosphate synthase, type III: ggps1.
Step 3: trans,trans-Farnesyl diphosphate + Isopentenyl diphosphate => Geranylgeranyl diphosphate. trans,trans-Farnesyl diphosphate + Isopentenyl diphosphate <=> Diphosphate + Geranylgeranyl diphosphate (R02061, EC 2.5.1.29). Catalysed by geranylgeranyl diphosphate synthase, type III: ggps1.

## Further reactions
* (S)-3-Hydroxy-3-methylglutaryl-CoA => (R)-Mevalonate. (R)-Mevalonate + CoA + 2 NADP+ <=> (S)-3-Hydroxy-3-methylglutaryl-CoA + 2 NADPH + 2 H+ (R02082, EC 1.1.1.34). Catalysed by hydroxymethylglutaryl-CoA reductase (NADPH): hmgcrb (130214491), hmgcra (130229598).
* (R)-Mevalonate => (R)-5-Phosphomevalonate. ATP + (R)-Mevalonate <=> ADP + (R)-5-Phosphomevalonate (R02245, EC 2.7.1.36). Catalysed by mevalonate kinase: mvk (130228981).
* (R)-5-Phosphomevalonate => (R)-5-Diphosphomevalonate. ATP + (R)-5-Phosphomevalonate <=> ADP + (R)-5-Diphosphomevalonate (R03245, EC 2.7.4.2). Catalysed by phosphomevalonate kinase: pmvk (130243455).
* trans,trans-Farnesyl diphosphate => ditrans,polycis-Polyprenyl diphosphate. trans,trans-Farnesyl diphosphate + n Isopentenyl diphosphate <=> ditrans,polycis-Polyprenyl diphosphate + n Diphosphate (R05556, EC 2.5.1.87). Catalysed by ditrans,polycis-polyprenyl diphosphate synthase: dhdds (130243761); dehydrodolichyl diphosphate syntase complex subunit NUS1: nus1 (130247884).
* trans,trans-Farnesyl diphosphate => S-Farnesyl protein. trans,trans-Farnesyl diphosphate + Protein-cysteine <=> S-Farnesyl protein + Diphosphate (R09844, EC 2.5.1.58). Catalysed by protein farnesyltransferase subunit beta: fntb (130247656); protein farnesyltransferase/geranylgeranyltransferase type-1 subunit alpha: fnta (130240501).
* S-Farnesyl protein => Protein C-terminal S-farnesyl-L-cysteine. S-Farnesyl protein + H2O <=> Protein C-terminal S-farnesyl-L-cysteine + Peptide (R09845, EC 3.4.24.84). Catalysed by STE24 endopeptidase: zmpste24 (130244529); intramembrane prenyl-peptidase: 130215055, rce1a (130231736).
* Protein C-terminal S-farnesyl-L-cysteine => Protein C-terminal S-farnesyl-L-cysteine methyl ester. S-Adenosyl-L-methionine + Protein C-terminal S-farnesyl-L-cysteine <=> S-Adenosyl-L-homocysteine + Protein C-terminal S-farnesyl-L-cysteine methyl ester (R04496, EC 2.1.1.100). Catalysed by protein-S-isoprenylcysteine O-methyltransferase: icmt (130217033).
* Farnesylcysteine => 2-trans,6-trans-Farnesal. Farnesylcysteine + Oxygen + H2O <=> 2-trans,6-trans-Farnesal + L-Cysteine + Hydrogen peroxide (R09562, EC 1.8.3.5, 1.8.3.6). Catalysed by prenylcysteine oxidase / farnesylcysteine lyase: pcyox1 (130235977).

## Modules complete in this genome
* C10-C20 isoprenoid biosynthesis, non-plant eukaryotes (M00367)
